Fatty acids biosynthesis in Trueperella pyogenes TP6375

Genome GCF_000612055.1 (Actinomycetota); 3 of 15 orthologous groups present.

- FabD, Malonyl CoA-acyl carrier protein transacylase (COG0331; EC 2.3.1.39): CQ11_RS04060 (WP_025296177.1, 3020 aa)
  holo-[ACP] + malonyl-CoA = malonyl-[ACP] + CoA
- FabB, 3-oxoacyl-[acyl-carrier-protein] synthase (COG0304; EC 2.3.1.41): CQ11_RS04060 (WP_025296177.1, 3020 aa)
  a fatty acyl-[ACP] + malonyl-[ACP] + H(+) = a 3-oxoacyl-[ACP] + holo-[ACP] + CO2
- CaiA, Acyl-CoA dehydrogenase (COG1960; EC 1.3.99.-): CQ11_RS04135 (WP_025296189.1, 377 aa)
Not found in this genome: AccA (COG0825), AccB (COG0511), AccC (COG0439), AccD (COG0777), FabH (COG0332), FabG (COG1028), FabA (COG0764), FabI (COG0623), PaaJ (COG0183), FadB (COG1250), CaiD (COG1024), AcpP (COG0236)
